Insulin signaling
Gallus gallus pathway, WikiPathways WP481
This pathway was inferred from Homo sapiens pathway WP481.gpml (WP481_r142104) with a 87.0% conversion rate.
Classified as: insulin signaling pathway

Insulin signaling influences energy metabolism as well as growth. The presence of insulin signals the fed state, and this signal is passed via the AKT branch, which leads to the uptake of glucose from the blood. Other branches of the signal cascade lead to cell growth and differentiation.

Proteins on this pathway have targeted assays available via the CPTAC Assay Portal

Steps of the pathway (the order is not curated; it follows the arrows of the diagram):
1. IGF1R leads to Insulin receptor substrates (SHC3, IRS1, IRS2, SHC1, IRS4, SHC2, GAB1)
2. Insulin receptor substrates (SHC3, IRS1, IRS2, SHC1, IRS4, SHC2, GAB1) leads to Ras-MAPK signaling (RAC1, GRB2, SOS1, RAC2, RRAD, GRB14, SOS2, RAF1, H-RAS, GRB10)
3. Insulin receptor substrates (SHC3, IRS1, IRS2, SHC1, IRS4, SHC2, GAB1) leads to IRS1:PIK3CA complex
4. Ras-MAPK signaling (RAC1, GRB2, SOS1, RAC2, RRAD, GRB14, SOS2, RAF1, H-RAS, GRB10) leads to MEK/MAP kinases (MINK1, MAP4K4, MAP3K2, MAPK12, MAP3K5, MAPK10, MAP3K3, MAP4K1, MAPK3, MAP2K7, MAPK13, MAP3K1, MAP4K3, MAP2K6, MAP3K8, MAP3K12, MAP2K4, MAPK7, MAPK14, MAP3K11, MAP3K7, MAPK11, MAPK9, MAPK4, MAP3K13, MAP2K3, MAP4K2, MAP2K5, MAP3K10, MAP2K1, MAP3K6, MAP3K4, MAP3K9, MAP4K5, MAP2K2, MAPK8, MAP3K14)
5. MEK/MAP kinases (MINK1, MAP4K4, MAP3K2, MAPK12, MAP3K5, MAPK10, MAP3K3, MAP4K1, MAPK3, MAP2K7, MAPK13, MAP3K1, MAP4K3, MAP2K6, MAP3K8, MAP3K12, MAP2K4, MAPK7, MAPK14, MAP3K11, MAP3K7, MAPK11, MAPK9, MAPK4, MAP3K13, MAP2K3, MAP4K2, MAP2K5, MAP3K10, MAP2K1, MAP3K6, MAP3K4, MAP3K9, MAP4K5, MAP2K2, MAPK8, MAP3K14) leads to Cell growth differentiation
6. MEK/MAP kinases (MINK1, MAP4K4, MAP3K2, MAPK12, MAP3K5, MAPK10, MAP3K3, MAP4K1, MAPK3, MAP2K7, MAPK13, MAP3K1, MAP4K3, MAP2K6, MAP3K8, MAP3K12, MAP2K4, MAPK7, MAPK14, MAP3K11, MAP3K7, MAPK11, MAPK9, MAPK4, MAP3K13, MAP2K3, MAP4K2, MAP2K5, MAP3K10, MAP2K1, MAP3K6, MAP3K4, MAP3K9, MAP4K5, MAP2K2, MAPK8, MAP3K14) leads to p90 Rsk kinases (RPS6KA4, RPS6KA3, RPS6KA6, RPS6KA5, RPS6KA1, RPS6KA2)
7. IRS1:PIK3CA complex leads to PDK/Akt signaling (GSK3B, AKT2, AKT1, SGK3, SGK1, GSK3A, PDPK1, SGK2)
8. PDK/Akt signaling (GSK3B, AKT2, AKT1, SGK3, SGK1, GSK3A, PDPK1, SGK2) inhibits Tor signaling (TSC2, TSC1)
9. PDK/Akt signaling (GSK3B, AKT2, AKT1, SGK3, SGK1, GSK3A, PDPK1, SGK2) leads to Vesicular trafficking (STXBP2, CYTH3, KIF5B, EHD2, ARF6, RAB4A, CAP1, STXBP1, CRK, STXBP4, TBC1D4, APS, EHD1, SNX26, STX4A, SNAP25, RHOQ, SNAP23, CBLB, STXBP3, CBL, FLOT2, CBLC, MYO1C, RHOJ, SORBS1, ARF1, RAPGEF1, VAMP2, FLOT1, KIF3A)
10. PDK/Akt signaling (GSK3B, AKT2, AKT1, SGK3, SGK1, GSK3A, PDPK1, SGK2) leads to Transcriptional regulators & immediate early genes (SRF, ELK1, FOXO1, FOS, JUN, FOXO3A, EGR1)
11. Tor signaling (TSC2, TSC1) inhibits RHEB
12. RHEB leads to MTOR
13. MTOR inhibits Insulin receptor substrates (SHC3, IRS1, IRS2, SHC1, IRS4, SHC2, GAB1)
14. MTOR leads to p70 S6 kinases (RPS6KB2, RPS6KB1)
15. MTOR leads to Translation regulation (EIF4EBP1, EIF4E)
16. Vesicular trafficking (STXBP2, CYTH3, KIF5B, EHD2, ARF6, RAB4A, CAP1, STXBP1, CRK, STXBP4, TBC1D4, APS, EHD1, SNX26, STX4A, SNAP25, RHOQ, SNAP23, CBLB, STXBP3, CBL, FLOT2, CBLC, MYO1C, RHOJ, SORBS1, ARF1, RAPGEF1, VAMP2, FLOT1, KIF3A) leads to SLC2A4
17. PI 3-kinase isoforms (PIK3CD, PIK3C3, PIK3R3, PIK3R1, PIK3C2G, PIK3R2, PIK3CG, PIK3CB, PIK3R4, PIK3C2A, PIK3CA) leads to IRS1:PIK3CA complex
18. PTP leads to INSR
19. INSR leads to Insulin receptor substrates (SHC3, IRS1, IRS2, SHC1, IRS4, SHC2, GAB1)

Also drawn, without a connecting line: Metabolic regulation (GYG1, PFKM, GYS1, PFKL, GYS2, PPP1R3A, LIPE); Modulators of insulin action (PTPRF, IKBKB, SOCS3, PRKCH, PRKCD, PTEN, TRIB3, XBP1, PRKCB, ENPP1, PRKCZ, PRKCQ, PRKAA2, PTPN1, MAPK8, INPPL1, INPP4A, PTPN11, SOCS1, PRKCI, PRKAA1, PRKCA); SLC2A1

Gene products (144): PIK3CD, PIK3C3, CYTH3, PTPRF, RAC1, GSK3B, GRB2, SHC3, IRS1, SLC2A1, IKBKB, MAP4K4, SOCS3, PRKCH, KIF5B, EHD2, ARF6, GYG1, AKT2, SRF, MAP3K2, RAB4A, PRKCD, AKT1, CAP1, RHEB, PFKM, STXBP1, PIK3R3, MAPK12, PIK3R1, MAP3K5, IRS2, PIK3C2G, PIK3R2, MAPK10, MAP3K3, MAP4K1, MAPK3, RPS6KA3, PTEN, SHC1, CRK, STXBP4, RPS6KA6, INSR, XBP1, FOXO1, EIF4EBP1, TBC1D4, PRKCB, MAP2K7, RPS6KB2, SOS1, RAC2, FOS, PIK3CG, RRAD, PIK3CA, IRS4, SGK3, MAPK13, GYS1, TSC2, PIK3CB, MAP3K1, MAP4K3, ENPP1, MAP2K6, SLC2A4, MAP3K8, PFKL, TSC1, MAP3K12, RPS6KA5, IGF1R, PRKCZ, SNAP25, MAP2K4, GRB14, PRKCQ, RPS6KA1, MAPK7, RPS6KA2, MAPK14, RPS6KB1, RHOQ, PRKAA2, SNAP23, PTPN1, MAPK8, INPPL1, CBLB, MAP3K7, STXBP3, INPP4A, SGK1, CBL, PIK3R4, MAPK11, MAPK9, PTPN11, GYS2, JUN, SOCS1, MAPK4, EIF4E, SHC2, FLOT2, MYO1C, GAB1, RHOJ, GSK3A, PRKCI, PRKAA1, SORBS1, SOS2, MAP3K13, PPP1R3A, RAF1, ARF1, MTOR, PRKCA, LIPE, MAP2K3, PDPK1, H-RAS, RAPGEF1, FOXO3A, MAP2K5, GRB10, EGR1, VAMP2, PIK3C2A, FLOT1, MAP2K1, MAP3K6, SGK2, MAP3K4, MAP3K9, KIF3A, MAP4K5, MAP2K2, MAP3K14

Diagram labels: Glucose transport
Literature for components:
- PTP: PMID 11282018
References:
- Saltiel AR et al. (2001) Insulin signalling and the regulation of glucose and lipid metabolism. Nature. PMID 11742412
- Bevan P (2001) Insulin signalling. J Cell Sci. PMID 11282018
- Quon MJ et al. (1991) A mathematical model and computer simulation study of insulin sensitive glucose transporter regulation. J Theor Biol. PMID 1890850